Glycolysis in Pararobbsia silviterrae

Class: Carbohydrate degradation. Proteins placed by automatic annotation (unreviewed entries).

Sub-pathway: D-glyceraldehyde 3-phosphate and glycerone phosphate from D-glucose
Step 2 of 4: glucose-6-phosphate isomerase (EC 5.3.1.9). Genes: D7S86_18165 (A0A494XUU4), pgi (D7S86_14000, A0A494XXU2)
  alpha-D-glucose 6-phosphate = beta-D-fructose 6-phosphate [RHEA:11816]
Step 4 of 4: fructose-bisphosphate aldolase (EC 4.1.2.13). Genes: D7S86_03510 (A0A494YF46)
  beta-D-fructose 1,6-bisphosphate = D-glyceraldehyde 3-phosphate + dihydroxyacetone phosphate [RHEA:14729]

Sub-pathway: D-glyceraldehyde 3-phosphate from glycerone phosphate
Step 1 of 1: triose-phosphate isomerase (EC 5.3.1.1). Genes: tpiA (D7S86_05650, A0A494Y596)
  D-glyceraldehyde 3-phosphate = dihydroxyacetone phosphate [RHEA:18585]

Sub-pathway: pyruvate from D-glyceraldehyde 3-phosphate
Step 2 of 5: phosphoglycerate kinase (EC 2.7.2.3). Genes: pgk (D7S86_03500, A0A494Y8I5)
  (2R)-3-phosphoglycerate + ATP = (2R)-3-phospho-glyceroyl phosphate + ADP [RHEA:14801]
Step 3 of 5: phosphoglycerate mutase (2,3-diphosphoglycerate-dependent) (EC 5.4.2.11); phosphoglycerate mutase (2,3-diphosphoglycerate-independent) (EC 5.4.2.12). Genes: gpmA (D7S86_02330, A0A494Y7V9)
  (2R)-2-phosphoglycerate = (2R)-3-phosphoglycerate [RHEA:15901]
Step 4 of 5: phosphopyruvate hydratase (EC 4.2.1.11). Genes: eno (D7S86_24425, A0A494XGC2)
  (2R)-2-phosphoglycerate = phosphoenolpyruvate + H2O [RHEA:10164]
Step 5 of 5: pyruvate kinase (EC 2.7.1.40). Genes: pyk (D7S86_03505, A0A494YF99)
  pyruvate + ATP = phosphoenolpyruvate + ADP + H(+) [RHEA:18157]
